L-tryptophan biosynthesis in Paraburkholderia megapolitana

Class: Amino-acid biosynthesis. Proteins placed by automatic annotation (unreviewed entries).

Sub-pathway: L-tryptophan from chorismate
Step 1 of 5: anthranilate synthase (EC 4.1.3.27). Genes: trpE (SAMN05192543_113179, A0A1I3VIS8)
  chorismate + L-glutamine = anthranilate + pyruvate + L-glutamate + H(+) [RHEA:21732]
Step 2 of 5: anthranilate phosphoribosyltransferase (EC 2.4.2.18). Genes: trpD (SAMN05192543_113177, A0A1I3VFQ6)
  N-(5-phospho-beta-D-ribosyl)anthranilate + diphosphate = 5-phospho-alpha-D-ribose 1-diphosphate + anthranilate [RHEA:11768]
Step 3 of 5: phosphoribosylanthranilate isomerase (EC 5.3.1.24). Genes: trpF (SAMN05192543_104493, A0A1I3LMC7)
  N-(5-phospho-beta-D-ribosyl)anthranilate = 1-(2-carboxyphenylamino)-1-deoxy-D-ribulose 5-phosphate [RHEA:21540]
Step 4 of 5: indole-3-glycerol-phosphate synthase (EC 4.1.1.48). Genes: trpC (SAMN05192543_113176, A0A1I3VG57)
  1-(2-carboxyphenylamino)-1-deoxy-D-ribulose 5-phosphate + H(+) = (1S,2R)-1-C-(indol-3-yl)glycerol 3-phosphate + CO2 + H2O [RHEA:23476]
Step 5 of 5: tryptophan synthase (EC 4.2.1.20). Genes: trpB (SAMN05192543_104494, A0A1I3LMN2), trpA (SAMN05192543_104496, A0A1I3LNF2)
  (1S,2R)-1-C-(indol-3-yl)glycerol 3-phosphate + L-serine = D-glyceraldehyde 3-phosphate + L-tryptophan + H2O [RHEA:10532]
